Molybdopterin biosynthesis in Oceanicella actignis

Class: Cofactor biosynthesis. Proteins placed by automatic annotation (unreviewed entries).

Member: molybdopterin synthase (EC 2.8.1.12). Genes: SAMN05216200_10990 (A0A1M7TSL5)
  2 [molybdopterin-synthase sulfur-carrier protein]-C-terminal-Gly-aminoethanethioate + cyclic pyranopterin phosphate + H2O = molybdopterin + 2 [molybdopterin-synthase sulfur-carrier protein]-C-terminal Gly-Gly + 2 H(+) [RHEA:26333]
Member: molybdopterin molybdotransferase (EC 2.10.1.1). Genes: SAMN05216200_10187 (A0A1M7RSI7), SAMN05216200_10938 (A0A1M7TRR6)
  adenylyl-molybdopterin + molybdate = Mo-molybdopterin + AMP + H(+) [RHEA:35047]
Member: GTP 3',8-cyclase (EC 4.1.99.22). Genes: moaA (SAMN05216200_102371, A0A1M7SGD1)
  GTP + AH2 + S-adenosyl-L-methionine = (8S)-3',8-cyclo-7,8-dihydroguanosine 5'-triphosphate + 5'-deoxyadenosine + L-methionine + A + H(+) [RHEA:49576]
Member: cyclic pyranopterin monophosphate synthase (EC 4.6.1.17). Genes: moaC (SAMN05216200_101264, A0A1M7RXQ2)
  (8S)-3',8-cyclo-7,8-dihydroguanosine 5'-triphosphate = cyclic pyranopterin phosphate + diphosphate [RHEA:49580]
Other members. Genes: SAMN05216200_10260 (A0A1M7S949)
